# Tyrosine metabolism - Gracilibacillus caseinilyticus
KEGG pathway gcs00350
Organism: Gracilibacillus caseinilyticus (Prokaryotes > Bacteria > Bacilli > Gracilibacillus)
The steps and any description are KEGG's general ones. This genome's genes are matched to them by orthology.
Class: Metabolism > Amino acid metabolism

Reactions:
* L-Tyrosine <=> 3-(4-Hydroxyphenyl)pyruvate. L-Tyrosine + 2-Oxoglutarate <=> 3-(4-Hydroxyphenyl)pyruvate + L-Glutamate (R00734, EC 2.6.1.1, 2.6.1.9). Catalysed by aspartate aminotransferase: MUN88_16305; histidinol-phosphate aminotransferase: hisC (MUN88_16180).
* Tyramine => 4-Hydroxyphenylacetaldehyde. Tyramine + H2O + Oxygen <=> 4-Hydroxyphenylacetaldehyde + Ammonia + Hydrogen peroxide (R02382, EC 1.4.3.21). Catalysed by primary-amine oxidase: MUN88_10975.
* Succinate semialdehyde => Succinate. Succinate semialdehyde + NAD+ + H2O <=> Succinate + NADH + H+ (R00713, EC 1.2.1.16). Catalysed by succinate-semialdehyde dehydrogenase / glutarate-semialdehyde dehydrogenase: MUN88_00185.
* Succinate semialdehyde => Succinate. Succinate semialdehyde + NADP+ + H2O <=> Succinate + NADPH + H+ (R00714, EC 1.2.1.16, 1.2.1.79). Catalysed by succinate-semialdehyde dehydrogenase / glutarate-semialdehyde dehydrogenase: MUN88_00185.
* Dopamine => 3,4-Dihydroxyphenylacetaldehyde. Dopamine + H2O + Oxygen <=> 3,4-Dihydroxyphenylacetaldehyde + Ammonia + Hydrogen peroxide (R04300, EC 1.4.3.21). Catalysed by primary-amine oxidase: MUN88_10975.

Compounds on the reference map, across all species:
Pyruvate; Succinate; L-Tyrosine; Fumarate; Phenol; Acetoacetate; Succinate semialdehyde; 3,4-Dihydroxy-L-phenylalanine; Tyramine; Hydroquinone; Homogentisate; L-Noradrenaline; 2,5-Dihydroxybenzoate; 4-Hydroxyphenylacetate; L-Adrenaline; 4-Coumarate; Dopaquinone; 4-Maleylacetoacetate; 3,5-Diiodo-L-tyrosine; 4-Fumarylacetoacetate; 3,4-Dihydroxyphenylacetate; 3-(4-Hydroxyphenyl)pyruvate; Maleic acid; L-Dopachrome; Thyroxine; Rosmarinate; Maleylpyruvate; N-Methyltyramine; Triiodothyronine; 3-Fumarylpyruvate; 3-Iodo-L-tyrosine; 2-Oxohept-3-enedioate; 4-Chlorophenylacetate; Dopamine; 4-Hydroxyphenylacetaldehyde; (R)-3-(4-Hydroxyphenyl)lactate; 3,4-Dihydroxyphenylacetaldehyde; 3-(3,4-Dihydroxyphenyl)pyruvate; 5-Carboxy-2-oxohept-3-enedioate; 5,6-Dihydroxyindole-2-carboxylate; 5-Carboxymethyl-2-hydroxymuconate; 3-Amino-3-(4-hydroxyphenyl)propanoate; 2-Hydroxy-5-carboxymethylmuconate semialdehyde; 4-(L-Alanin-3-yl)-2-hydroxy-cis,cis-muconate 6-semialdehyde; 5-(L-Alanin-3-yl)-2-hydroxy-cis,cis-muconate 6-semialdehyde; 4-Hydroxyphenylacetyl-CoA; 2-Hydroxy-3-(4-hydroxyphenyl)propenoate; 3,4-Dihydroxyphenylethyleneglycol; 3,4-Dihydroxymandelaldehyde; 5,6-Dihydroxyindole; Indole-5,6-quinone; 3,4-Dihydroxymandelate; 3-Methoxy-4-hydroxyphenylacetaldehyde; Homovanillate; 3-Methoxy-4-hydroxyphenylglycolaldehyde; 3-Methoxy-4-hydroxymandelate; Gentisate aldehyde; 3-Methoxytyramine; L-Metanephrine; L-Normetanephrine; 3-Hydroxyphenylacetate; 3-Methoxy-4-hydroxyphenylethyleneglycol; 4-Hydroxyphenylacetylglutamic acid; p-Hydroxyphenylacetylglycine; 2-Hydroxyhepta-2,4-dienedioate; 2-Carboxy-2,3-dihydro-5,6-dihydroxyindole; 4-Hydroxyphenylethanol; Salidroside; Stizolobate; Stizolobinate; Hordenine; 2,4-Dihydroxyhept-2-enedioate; 3,4-Dihydroxyphenylpropanoate; Cysteinyldopa; Phaeomelanin; Eumelanin; 5,6-Indolequinone-2-carboxylic acid; (R)-3-(3,4-Dihydroxyphenyl)lactate; Atromentin

Related pathways:
* Citrate cycle (TCA cycle); Phenylalanine metabolism; Phenylalanine, tyrosine and tryptophan biosynthesis; Pyruvate metabolism; Butanoate metabolism
